Arginine and proline metabolism in Thalassovita mangrovi
Subsystem of 2692236.3 (emmamglass/ProbioticsAndWomensHealth), a genome-scale metabolic model of Thalassovita mangrovi. It holds 46 reactions and 83 genes.
The model file names no subsystems; reactions are grouped by the subsystem or pathway that their identifiers have in BiGG, VMH, KEGG or MetaCyc, so a group may be only a fragment of its pathway.
Identifiers like mev:Metev_1775 are KEGG genes, often of other species, which seem to stand in for this genome's matching genes.

1. L-erythro-4-Hydroxyglutamate:2-oxoglutarate aminotransferase (rxn32253_c), EC 2.6.1.1, 2.6.1.23
   (2S,4R)-2-amino-4-hydroxypentanedioate + 2-Oxoglutarate <-> (2R)-2-hydroxy-4-oxopentanedioate + L-Glutamate  (cytosol)
   Genes: mev:Metev_1775 or aht:ANTHELSMS3_04101 or tgl:HFZ77_17250 or tgl:HFZ77_10385 or rpod:E0E05_14950

2. L-Glutamate 5-semialdehyde:NAD+ oxidoreductase (rxn33820_c), EC 1.2.1.88, 1.5.1.12
   L-Glutamate5-semialdehyde + H2O + NAD <-> NADH + L-Glutamate + 2 H+  (cytosol)
   Genes: tgl:HFZ77_18470

3. 2-N-acetyl-L-ornithine:2-oxoglutarate 5-aminotransferase (rxn30089_c), EC 2.6.1.11
   2-Oxoglutarate + N-Acetylornithine <-> 2-Acetamido-5-oxopentanoate + L-Glutamate  (cytosol)
   Genes: tgl:HFZ77_08740

4. Amino-Acid N-Acetyltransferase (rxn33610_c), EC 2.3.1.1
   Acetyl-CoA + L-Glutamate -> N-Acetyl-L-glutamate + CoA + H+  (cytosol)
   Genes: sgv:B1H19_26550 or sulz:C1J03_21270 or aex:Astex_3822 or dsy:DSY1415 or ade:Adeh_1022 or vex:VEA_003177 or tgl:HFZ77_11760 or hco:LOKO_00535 or mphy:MCBMB27_00251

5. 2-N-acetyl-L-ornithine:L-glutamate N-acetyltransferase (rxn38121_c), EC 2.3.1.35
   L-Glutamate + N-Acetylornithine <-> Ornithine + N-Acetyl-L-glutamate  (cytosol)
   Genes: tgl:HFZ77_11760

6. 2-N-acetyl-L-ornithine amidohydrolase (rxn30596_c), EC 3.5.1.14, 3.5.1.16
   N-Acetylornithine + H2O <-> Ornithine + Acetate  (cytosol)
   Genes: tgl:HFZ77_17760 or tgl:HFZ77_11245 or yan:AYJ57_15540 or sfd:USDA257_c30060 or tgl:HFZ77_04885

7. N-acetyl-L-citrulline amidohydrolase (rxn28377_c), EC 3.5.1.16
   N-Acetyl-L-citrulline + H2O <-> Citrulline + Acetate  (cytosol)
   Genes: tgl:HFZ77_17760 or tgl:HFZ77_11245 or yan:AYJ57_15540 or sfd:USDA257_c30060 or tgl:HFZ77_04885

8. Ornithine Decarboxylase (rxn31977_c), EC 4.1.1.17
   Ornithine + H+ -> Putrescine + CO2  (cytosol)
   Genes: tgl:HFZ77_13445 or tgl:HFZ77_18240

9. putrescine:pyruvate aminotransferase (rxn14077_c), EC 2.6.1.-, 2.6.1.113, 2.6.1.29
   Pyruvate + Putrescine <-> 4-Aminobutanal + L-Alanine  (cytosol)
   Genes: php:PhaeoP97_03891 or sth:STH943 or tgl:HFZ77_11090 or rid:RIdsm_04329 or gai:IMCC3135_32800

10. L-arginine:pyruvate aminotransferase (rxn11731_c), EC 2.6.1.84
   L-Arginine + Pyruvate <-> 2-Oxo-5-guanidinopentanoate + L-Alanine  (cytosol)
   Genes: tgl:HFZ77_03005

11. 4-Aminobutyraldehyde:NAD+ oxidoreductase (rxn33132_c), EC 1.2.1.3
   H2O + NADP + 4-Aminobutanal <-> GABA + NADPH + 2 H+  (cytosol)
   Genes: rhp:LPB142_07230 or tgl:HFZ77_10515 or rfr:Rfer_1025 or tgl:HFZ77_10370

12. 1-pyrroline dehydrogenase (rxn30209_c), EC 1.2.1.-, 1.2.1.19, 1.2.1.3
   H2O + NAD + 4-Aminobutanal <-> NADH + 2 H+ + GABA  (cytosol)
   Genes: rhp:LPB142_07230 or tgl:HFZ77_10515 or rfr:Rfer_1025 or tgl:HFZ77_10370

13. 4-(Glutamylamino)butanoate amidohydrolase (rxn05128_c), EC 3.5.1.94
   gamma-Glutamyl-GABA + H2O <-> L-Glutamate + GABA  (cytosol)
   Genes: vfl:AL536_14610

14. ATP-L-glutamate 5-phosphotransferase (rxn38123_c), EC 2.7.2.11
   ATP + L-Glutamate <-> ADP + L-Glutamyl 5-phosphate  (cytosol)
   Genes: tgl:HFZ77_01685

15. Glutamate-5-Semialdehyde Dehydrogenase, Glyoxysome (rxn34567_c), EC 1.2.1.41
   L-Glutamyl 5-phosphate + NADPH + H+ -> NADP + Phosphate + L-Glutamate5-semialdehyde  (cytosol)
   Genes: tgl:HFZ77_01690

16. Acetyl-Coa:Putrescine N-Acetyltransferase (rxn00855_c), EC 2.3.1.57
   Acetyl-CoA + Putrescine -> N-Acetylputrescine + CoA + H+  (cytosol)
   Genes: jeo:JMA_03780 or mfa:Mfla_0941

17. Putrescine:oxygen oxidoreductase (deaminating) (rxn20638_c), EC 1.4.3.10, 1.4.3.22
   H2O + O2 + Putrescine -> NH3 + H2O2 + 4-Aminobutanal  (cytosol)
   Genes: mdx:BTO20_02740

18. Carboxyspermidine:Nadp+ Oxidoreductase (rxn15947_c), EC 1.5.1.-, 1.5.1.43
   NADPH + H+ + Putrescine + L-Aspartate4-semialdehyde <-> (2S)-2-amino-5-[(3-aminopropyl)amino]pentanoate + H2O + NADP  (cytosol)
   Genes: vga:BSQ33_00500

19. carboxyspermidine carboxy-lyase (spermidine-forming) (rxn15949_c), EC 4.1.1.-, 4.1.1.96
   H+ + (2S)-2-amino-5-[(3-aminopropyl)amino]pentanoate -> CO2 + Spermidine  (cytosol)
   Genes: ceh:CEW89_16970

20. L-Ornithine Ammonia-Lyase (Cyclizing; L-Proline-Forming) (rxn00471_c), EC 4.3.1.12
   Ornithine -> L-Proline + NH3  (cytosol)
   Genes: sil:SPO3821 or tgl:HFZ77_13085

21. 1-pyrroline-5-carboxylate reductase (rxn38909_c), EC 1.5.1.2
   L-Proline + NADP <-> NADPH + 2 H+ + 1-Pyrroline-5-carboxylate  (cytosol)
   Genes: aka:TKWG_11425 or tgl:HFZ77_14190 or sil:SPO0165

22. 1-pyrroline-5-carboxylate reductase (rxn38910_c), EC 1.5.1.2
   NAD + L-Proline <-> NADH + 2 H+ + 1-Pyrroline-5-carboxylate  (cytosol)
   Genes: aka:TKWG_11425 or tgl:HFZ77_14190 or sil:SPO0165

23. Proline Racemase (rxn00933_c), EC 5.1.1.4
   L-Proline -> D-Proline  (cytosol)
   Genes: hdi:HDIA_0807 or apra:G3A50_21160

24. Carbamoyl-phosphate:L-ornithine carbamoyltransferase (rxn28051_c), EC 2.1.3.3
   Ornithine + Carbamoylphosphate -> Phosphate + H+ + Citrulline  (cytosol)
   Genes: tgl:HFZ77_08745 or rgn:RGna_12855

25. ARGINASE-RXN (rxn31988_c), EC 3.5.3.1
   H2O + L-Arginine <-> Ornithine + Urea  (cytosol)
   Genes: tgl:HFZ77_13090

26. ACETYLGLUTKIN-RXN (rxn30332_c), EC 2.7.2.8
   ATP + N-Acetyl-L-glutamate <-> ADP + n-acetylglutamyl-phosphate  (cytosol)
   Genes: tgl:HFZ77_15655

27. N-Acetyl-G-Glutamyl-Phosphate Reductase, Irreversible, Mitochondrial (rxn30339_c), EC 1.2.1.38
   n-acetylglutamyl-phosphate + NADPH + H+ <-> NADP + Phosphate + 2-Acetamido-5-oxopentanoate  (cytosol)
   Genes: tgl:HFZ77_18375 or azc:AZC_1008

28. 4-Guanidinobutanamide amidohydrolase (rxn38142_c), EC 3.5.1.4
   4-Guanidinobutanamide + H2O -> 4-Guanidinobutanoate + NH3  (cytosol)
   Genes: tii:DY252_00160 or lagg:B0E33_10030 or mvq:MYVA_1393 or tgl:HFZ77_03920 or con:TQ29_10210 or pleo:OHA_2_00091

29. 4-Guanidinobutanoate amidinohydrolase (rxn01462_c), EC 3.5.3.7
   H2O + 4-Guanidinobutanoate -> Urea + GABA  (cytosol)
   Genes: abaw:D5400_06940 or sply:Q5A_008055

30. Creatinine amidohydrolase (rxn01374_c), EC 3.5.2.10
   Creatinine + H2O <-> Creatine  (cytosol)
   Genes: tgl:HFZ77_17720

31. rxn05124 (rxn05124_c), EC 1.4.3.-, 1.4.3.M3
   gamma-L-Glutamylputrescine + H2O + O2 -> gamma-glutamyl-gamma-butyraldehyde + NH3 + H2O2  (cytosol)
   Genes: ppsl:BJP27_03815 or hdi:HDIA_0931 or tgl:HFZ77_17430 or aex:Astex_1014

32. rxn05126 (rxn05126_c), EC 1.2.1.-
   H2O + NAD + gamma-glutamyl-gamma-butyraldehyde <-> gamma-Glutamyl-GABA + NADH + 2 H+  (cytosol)
   Genes: sit:TM1040_3713

33. gamma-glutamyl-gamma aminobutyric acid dehydrogenase (rxn05127_c), EC 1.2.1.-
   H2O + NADP + gamma-glutamyl-gamma-butyraldehyde <-> NADPH + 2 H+ + gamma-Glutamyl-GABA  (cytosol)
   Genes: sit:TM1040_3713

34. HPROa (rxn30397_c), EC 1.5.1.2
   trans-4-Hydroxy-L-proline + NAD <-> 3-Hydroxy-L-1-pyrroline-5-carboxylate + NADH + 2 H+  (cytosol)
   Genes: aka:TKWG_11425 or tgl:HFZ77_14190 or sil:SPO0165

35. L-hydroxyproline dehydrogenase (NADP) (rxn30398_c), EC 1.5.1.2
   NADP + trans-4-Hydroxy-L-proline <-> NADPH + 2 H+ + 3-Hydroxy-L-1-pyrroline-5-carboxylate  (cytosol)
   Genes: aka:TKWG_11425 or tgl:HFZ77_14190 or sil:SPO0165

36. N4-Acetylaminobutanal:NAD+ oxidoreductase (rxn33696_c), EC 1.2.1.3
   N4-Acetylaminobutanal + H2O + NAD <-> 4-Acetamidobutanoate + NADH + 2 H+  (cytosol)
   Genes: rhp:LPB142_07230 or tgl:HFZ77_10515 or rfr:Rfer_1025 or tgl:HFZ77_10370

37. Urea-1-carboxylate amidohydrolase (rxn00002_c), EC 3.5.1.54
   Allophanate + H2O + 3 H+ -> 2 CO2 + 2 NH3  (cytosol)
   Genes: ndp:E2C04_14660 or acb:A1S_1269 or myn:MyAD_09135 or rsp:RSP_3449

38. Agmatinase (rxn33452_c), EC 3.5.3.11
   Agmatine + H2O -> Urea + Putrescine  (cytosol)
   Genes: tgl:HFZ77_02435 or rot:FIV09_06930 or lne:FZC33_09095 or tgl:HFZ77_03580

39. N-Carbamoylputrescine amidohydrolase (rxn00853_c), EC 3.5.1.53
   N-Carbamoylputrescine + H2O + 2 H+ -> CO2 + NH3 + Putrescine  (cytosol)
   Genes: mmes:MMSR116_18960 or hhu:AR456_15310

40. Creatinine iminohydrolase (rxn02090_c), EC 3.5.4.1, 3.5.4.21
   H2O + H+ + Creatinine <-> N-Methylhydantoin + NH3  (cytosol)
   Genes: rhc:RGUI_4348

41. N-Methylimidazolidine-2,4-dione amidohydrolase (ATP-hydrolysing) (rxn02281_c), EC 3.5.2.14
   N-Methylhydantoin + 2 H2O + ATP -> N-Carbamoylsarcosine + ADP + Phosphate + 2 H+  (cytosol)
   Genes: labp:FJ695_25315 or rot:FIV09_03220

42. D-Aspartate:2-oxoglutarate aminotransferase (rxn03426_c), EC 2.6.1.21
   D-Aspartate + 4-Hydroxy-2-oxoglutarate <-> Oxaloacetate + 4-Hydroxy-L-glutamate  (cytosol)
   Genes: tgl:HFZ77_14920

43. L-erythro-4-Hydroxyglutamate:NAD+ oxidoreductase (rxn03424_c), EC 1.5.1.12, 1.5.99.8
   4-Hydroxy-L-glutamate + NADH + 2 H+ <-> L-4-Hydroxyglutamatesemialdehyde + H2O + NAD  (cytosol)
   Genes: tgl:HFZ77_18470

44. 1-Pyrroline-4-hydroxy-2-carboxylate aminohydrolase (decyclizing) (rxn01635_c), EC 3.5.4.22
   NH3 + 2,5-Dioxopentanoate -> 1-Pyrroline-4-hydroxy-2-carboxylate + H2O + H+  (cytosol)
   Genes: blas:BSY18_674

45. Carboxynorspermidine:Nadp+ Oxidoreductase (rxn15948_c), EC 1.5.1.-, 1.5.1.43
   1,3-Propanediamine + NADPH + H+ + L-Aspartate4-semialdehyde <-> (2S)-2-amino-4-[(3-aminopropyl)amino]butanoate + H2O + NADP  (cytosol)
   Genes: vga:BSQ33_00500

46. carboxynorspermidine carboxy-lyase (norspermidine-forming) (rxn15950_c), EC 4.1.1.-, 4.1.1.96
   H+ + (2S)-2-amino-4-[(3-aminopropyl)amino]butanoate -> Bis(3-aminopropyl)amine + CO2  (cytosol)
   Genes: ceh:CEW89_16970

Genes: mev:Metev_1775, aht:ANTHELSMS3_04101, tgl:HFZ77_17250, tgl:HFZ77_10385, rpod:E0E05_14950, tgl:HFZ77_18470, tii:DY252_00160, lagg:B0E33_10030, mvq:MYVA_1393, tgl:HFZ77_03920, con:TQ29_10210, pleo:OHA_2_00091, tgl:HFZ77_17760, tgl:HFZ77_11245, yan:AYJ57_15540, sfd:USDA257_c30060, tgl:HFZ77_04885, tgl:HFZ77_17720, ppsl:BJP27_03815, hdi:HDIA_0931, tgl:HFZ77_17430, aex:Astex_1014, tgl:HFZ77_13445, tgl:HFZ77_18240, tgl:HFZ77_08740, aka:TKWG_11425, tgl:HFZ77_14190, sil:SPO0165, php:PhaeoP97_03891, sth:STH943, tgl:HFZ77_11090, rid:RIdsm_04329, gai:IMCC3135_32800, rhp:LPB142_07230, tgl:HFZ77_10515, rfr:Rfer_1025, tgl:HFZ77_10370, tgl:HFZ77_03005, sgv:B1H19_26550, sulz:C1J03_21270, aex:Astex_3822, dsy:DSY1415, ade:Adeh_1022, vex:VEA_003177, tgl:HFZ77_11760, hco:LOKO_00535, mphy:MCBMB27_00251, jeo:JMA_03780, mfa:Mfla_0941, sil:SPO3821, tgl:HFZ77_13085, ndp:E2C04_14660, acb:A1S_1269, myn:MyAD_09135, rsp:RSP_3449, tgl:HFZ77_02435, rot:FIV09_06930, lne:FZC33_09095, tgl:HFZ77_03580, tgl:HFZ77_01690, labp:FJ695_25315, rot:FIV09_03220, mmes:MMSR116_18960, hhu:AR456_15310, rhc:RGUI_4348, vfl:AL536_14610, abaw:D5400_06940, sply:Q5A_008055, mdx:BTO20_02740, tgl:HFZ77_18375, azc:AZC_1008, tgl:HFZ77_01685, tgl:HFZ77_08745, rgn:RGna_12855, tgl:HFZ77_14920, hdi:HDIA_0807, apra:G3A50_21160, blas:BSY18_674, vga:BSQ33_00500, sit:TM1040_3713, ceh:CEW89_16970, tgl:HFZ77_15655, tgl:HFZ77_13090